Organism: Maritimibacter fusiformis. Proteins placed by automatic annotation (unreviewed entries).

Sub-pathway: 2-oxobutanoate from L-threonine
Step 1 of 1: threonine ammonia-lyase (EC 4.3.1.19). Genes: ilvA (FVF75_15945, A0A5D0RA58)
  L-threonine = 2-oxobutanoate + NH4(+) [RHEA:22108]

Sub-pathway: 2-oxobutanoate from pyruvate
Step 1 of 3: (R)-citramalate synthase (EC 2.3.3.21). Genes: FVF75_10625 (A0A5D0RII4)
  pyruvate + acetyl-CoA + H2O = (3R)-citramalate + CoA + H(+) [RHEA:19045]

Sub-pathway: L-isoleucine from 2-oxobutanoate
Step 1 of 4: acetolactate synthase (EC 2.2.1.6). Genes: ilvN (FVF75_00285, A0A5D0RPI5), FVF75_00280 (A0A5D0RQV8)
  2 pyruvate + H(+) = (2S)-2-acetolactate + CO2 [RHEA:25249]
Step 2 of 4: ketol-acid reductoisomerase (NADP(+)) (EC 1.1.1.86); ketol-acid reductoisomerase [NAD(P)(+)] (EC 1.1.1.383). Genes: ilvC (FVF75_02120, A0A5D0RN75)
  (2R)-2,3-dihydroxy-3-methylbutanoate + NADP(+) = (2S)-2-acetolactate + NADPH + H(+) [RHEA:22068]
  (2R,3R)-2,3-dihydroxy-3-methylpentanoate + NADP(+) = (S)-2-ethyl-2-hydroxy-3-oxobutanoate + NADPH + H(+) [RHEA:13493]
Step 3 of 4: dihydroxy-acid dehydratase (EC 4.2.1.9). Genes: ilvD (FVF75_06375, A0A5D0RP54)
  (2R)-2,3-dihydroxy-3-methylbutanoate = 3-methyl-2-oxobutanoate + H2O [RHEA:24809]
  (2R,3R)-2,3-dihydroxy-3-methylpentanoate = (S)-3-methyl-2-oxopentanoate + H2O [RHEA:27694]
Step 4 of 4: branched-chain-amino-acid transaminase (EC 2.6.1.42). Genes: ilvE (FVF75_16310, A0A5D0RA82)
  L-isoleucine + 2-oxoglutarate = (S)-3-methyl-2-oxopentanoate + L-glutamate [RHEA:24801]
  L-valine + 2-oxoglutarate = 3-methyl-2-oxobutanoate + L-glutamate [RHEA:24813]
  L-leucine + 2-oxoglutarate = 4-methyl-2-oxopentanoate + L-glutamate [RHEA:18321]

Pathway: L-isoleucine biosynthesis (amino-acid biosynthesis) in Maritimibacter fusiformis.
